Pathway: Histidine metabolism - Chenggangzhangella methanolivorans
KEGG pathway cmet00340
Organism: Chenggangzhangella methanolivorans (Prokaryotes > Bacteria > Alphaproteobacteria > Chenggangzhangella)
Genes are placed on KEGG's reference pathway by orthology. The organism may not use every step.
Only part of this genome's gene assignments is listed here.
Class: Metabolism > Amino acid metabolism

## Histidine biosynthesis, PRPP => histidine (module M00026, partly present)
1. 5-Phospho-alpha-D-ribose 1-diphosphate <=> 1-(5-Phospho-D-ribosyl)-ATP. Reaction R01071.
2. 1-(5-Phospho-D-ribosyl)-ATP => Phosphoribosyl-AMP. 1-(5-Phospho-D-ribosyl)-ATP + H2O <=> Phosphoribosyl-AMP + Diphosphate (R04035, EC 3.6.1.31). Catalysed by phosphoribosyl-ATP pyrophosphohydrolase: hisE (K6K41_08815), K6K41_14150.
3. Phosphoribosyl-AMP => 5-(5-Phospho-D-ribosylaminoformimino)-1-(5-phosphoribosyl)-imidazole-4-carboxamide. Phosphoribosyl-AMP + H2O <=> 5-(5-Phospho-D-ribosylaminoformimino)-1-(5-phosphoribosyl)-imidazole-4-carboxamide (R04037, EC 3.5.4.19). Catalysed by phosphoribosyl-AMP cyclohydrolase: hisI (K6K41_03405).
4. 5-(5-Phospho-D-ribosylaminoformimino)-1-(5-phosphoribosyl)-imidazole-4-carboxamide => N-(5'-Phospho-D-1'-ribulosylformimino)-5-amino-1-(5''-phospho-D-ribosyl)-4-imidazolecarboxamide. Reaction R04640.
5. N-(5'-Phospho-D-1'-ribulosylformimino)-5-amino-1-(5''-phospho-D-ribosyl)-4-imidazolecarboxamide => D-erythro-1-(Imidazol-4-yl)glycerol 3-phosphate. N-(5'-Phospho-D-1'-ribulosylformimino)-5-amino-1-(5''-phospho-D-ribosyl)-4-imidazolecarboxamide + L-Glutamine <=> D-erythro-1-(Imidazol-4-yl)glycerol 3-phosphate + 1-(5'-Phosphoribosyl)-5-amino-4-imidazolecarboxamide + L-Glutamate (R04558, EC 4.3.2.10). Catalysed by imidazole glycerol-phosphate synthase subunit HisF: hisF (K6K41_14145); imidazole glycerol-phosphate synthase subunit HisH: hisH (K6K41_14135).
6. D-erythro-1-(Imidazol-4-yl)glycerol 3-phosphate => 3-(Imidazol-4-yl)-2-oxopropyl phosphate. D-erythro-1-(Imidazol-4-yl)glycerol 3-phosphate <=> 3-(Imidazol-4-yl)-2-oxopropyl phosphate + H2O (R03457, EC 4.2.1.19). Catalysed by imidazoleglycerol-phosphate dehydratase: hisB (K6K41_14125).
7. 3-(Imidazol-4-yl)-2-oxopropyl phosphate <=> L-Histidinol phosphate. L-Histidinol phosphate + 2-Oxoglutarate <=> 3-(Imidazol-4-yl)-2-oxopropyl phosphate + L-Glutamate (R03243, EC 2.6.1.9). Catalysed by histidinol-phosphate aminotransferase: K6K41_16510.
8. L-Histidinol phosphate => L-Histidinol. Reaction R03013.
9. L-Histidinol => L-Histidinal. L-Histidinol + NAD+ <=> L-Histidinal + NADH + H+ (R03012, EC 1.1.1.23). Catalysed by histidinol dehydrogenase: hisD (K6K41_14760).
10. L-Histidinal => L-Histidine. L-Histidinal + H2O + NAD+ <=> L-Histidine + NADH + H+ (R01163, EC 1.1.1.23). Catalysed by histidinol dehydrogenase: hisD.

## Further reactions
  L-Glutamate + L-Cysteine => gamma-L-Glutamyl-L-cysteine. ATP + L-Glutamate + L-Cysteine <=> ADP + Orthophosphate + gamma-L-Glutamyl-L-cysteine (R00894, EC 6.3.2.2). Catalysed by glutamate---cysteine ligase: K6K41_17515.
  L-Histidine => Hercynine. L-Histidine + 3 S-Adenosyl-L-methionine + H+ <=> Hercynine + 3 S-Adenosyl-L-homocysteine (R01169, EC 2.1.1.44). Catalysed by L-histidine Nalpha-methyltransferase: egtD (K6K41_21770).
  N-Methylhistamine => Methylimidazole acetaldehyde. N-Methylhistamine + H2O + Oxygen <=> Methylimidazole acetaldehyde + Ammonia + Hydrogen peroxide (R04674, EC 1.4.3.4). Catalysed by monoamine oxidase: K6K41_03800.
